Organism: Cicer arietinum

Inferred computationally, by protein orthology, from the curated rice pathway; names of forms and residue numbers follow that pathway's proteins.

Steps (the source gives no order; links and order are inferred where one step's product is used by another):

Reaction 1: (1->4)-beta-D-glucan + UDP-xyl -> GXGG xyloglucan + UDP
(1->4)-beta-D-glucan + UDP-Xyl => GXGG xyloglucan + UDP
Compartment: Golgi lumen
Where:
  UDP-Xyl = UDP-alpha-D-xylose(2-)
  GXGG xyloglucan = GXGG xylogulcan
Next: step 2

Reaction 2: UDP-xyl + GXGG xyloglucan -> XXXG xyloglucan + UDP
2 UDP-Xyl + GXGG xyloglucan => XXXG xyloglucan + 2 H+ + 2 UDP
Compartment: Golgi lumen
Catalyst: Xyloglucan Xylosyl transferase, xyloglucan 6-xylosyltransferase activity (EC 2.4.2.39)
Where:
  XXXG xyloglucan = XXXG xylogulcan
  Xyloglucan Xylosyl transferase = any of Ca_02236, Homologues of Xyloglucan Xylosyl transferase (LOC_Os12g05380)
  Homologues of Xyloglucan Xylosyl transferase (LOC_Os12g05380) = any of Ca_00956, Ca_13168, Ca_18238
Next: step 3

Reaction 3: XXXG xyloglucan + UDP-Gal -> XXLG xyloglucan + UDP
XXXG xyloglucan + UDP-Gal => XXLG xyloglucan + UDP
Compartment: Golgi lumen
Catalyst: Homologues of Xyloglucan galactosyl transferase (LOC_Os03g05110), hexosyltransferase activity (EC 2.4.1)
Where:
  UDP-Gal = UDP-alpha-D-galactose(2-)
  XXLG xyloglucan = XXLG xylogulcan
  Homologues of Xyloglucan galactosyl transferase (LOC_Os03g05110) = any of Ca_07714, Ca_12271

Reaction 4: XLLG xyloglucan + GDP-fuc -> XLFG xyloglucan + GDP
XLLG xyloglucan + GDP-Fuc => XLFG xyloglucan + GDP + H+
Compartment: Golgi lumen
Catalyst: alpha-1,2-fucosyltransferase, 3-galactosyl-N-acetylglucosaminide 4-alpha-L-fucosyltransferase activity (EC 2.4.1.65)
Where:
  XLLG xyloglucan = XLLG xylogulcan
  GDP-Fuc = GDP-beta-L-fucose(2-)
  XLFG xyloglucan = XLFG xylogulcan
  alpha-1,2-fucosyltransferase = any of Homologues of alpha-1,2-fucosyltransferase (LOC_Os02g52630), Homologues of Xyloglucan galactosyl transferase (LOC_Os03g05110)
  Homologues of alpha-1,2-fucosyltransferase (LOC_Os02g52630) = any of Ca_13161, Ca_18232

Members (8): Ca_00956, Ca_02236, Ca_07714, Ca_12271, Ca_13161, Ca_13168, Ca_18232, Ca_18238

Pathway: Xyloglucan biosynthesis
Plant Reactome R-CAR-5655101; GO: xyloglucan biosynthetic process (GO:0009969)

Part of: Carbohydrate metabolism